EMBL GEMs Sunxiuqinia elliptica CGMCC 1 9156: Mannan Metabolism
Organism: Sunxiuqinia elliptica CGMCC 1 9156
3 reactions and 1 gene.
The model file names no subsystems; reactions are grouped by the subsystem or pathway that their identifiers have in BiGG, VMH, KEGG or MetaCyc, so a group may be only a fragment of its pathway.

- H2O + Mannotetraose -> D-Mannose + Mannotriose (beta-1,4) in the cytosol. Mannase, encoded by WP_093918149.1.
- H2O + Mannotriose (beta-1,4) -> D-Mannose + Mannobiose (beta-1,4) in the cytosol. Mannase, encoded by WP_093918149.1.
- H2O + Mannobiose (beta-1,4) -> 2 D-Mannose in the cytosol. Mannase, encoded by WP_093918149.1.